Purine metabolism in Methylococcus capsulatus str Bath
Subsystem of EMBL GEMs Methylococcus capsulatus str Bath, a genome-scale metabolic model of Methylococcus capsulatus str Bath. It holds 3 reactions.
The model file names no subsystems; reactions are grouped by the subsystem or pathway that their identifiers have in BiGG, VMH, KEGG or MetaCyc, so a group may be only a fragment of its pathway.

1. Deoxyadenosine kinase (DADNK), EC 2.7.1.76
   ATP + Deoxyadenosine → ADP + DAMP + H+  (cytosol)

2. Deoxyguanosine kinase (DGNSK), EC 2.7.1.113, 2.7.1.145, 2.7.1.74
   ATP + Deoxyguanosine → ADP + DGMP + H+  (cytosol)

3. Gnnuc (GNNUC), EC 3.2.2.8
   Guanosine + H2O → Guanine + D-Ribose  (cytosol)